Organism: Zophobihabitans entericus. Proteins placed by automatic annotation (unreviewed entries).

Sub-pathway: L-asparagine from L-aspartate (ammonia route)
Step 1 of 1: aspartate--ammonia ligase (EC 6.3.1.1). Genes: asnA (IPMB12_08145, A0A6G9IBP6)
  L-aspartate + NH4(+) + ATP = L-asparagine + AMP + diphosphate + H(+) [RHEA:11372]

Pathway: L-asparagine biosynthesis (amino-acid biosynthesis) in Zophobihabitans entericus.
